Pyridoxal 5'-phosphate salvage in Lachnellula willkommii

Class: Cofactor metabolism. Proteins placed by automatic annotation (unreviewed entries).

Other members. Genes: LAWI1_G008572 (A0A559LYC7)
